Valine, leucine, and isoleucine metabolism in Hymenobacter daecheongensis DSM 21074
Subsystem of EMBL GEMs Hymenobacter daecheongensis DSM 21074, a genome-scale metabolic model of Hymenobacter daecheongensis DSM 21074. It holds 9 reactions and 5 genes.
The model file names no subsystems; reactions are grouped by the subsystem or pathway that their identifiers have in BiGG, VMH, KEGG or MetaCyc, so a group may be only a fragment of its pathway.

1. 3-hydroxyisobutyryl-CoA hydrolase, EC 3.1.2.4
   H2O + (S)-3-Hydroxyisobutyryl-CoA => CoA + H+ + 3-Hydroxy-2-methylpropanoate  (cytosol)

2. 3-hydroxyisobutyrate dehydrogenase, EC 1.1.1.35
   NAD+ + 3-Hydroxy-2-methylpropanoate => H+ + NADH + (S)-Methylmalonate semialdehyde  (cytosol)

3. Acyl CoA dehydrogenase  isobutyryl CoA, EC 1.3.99.2
   O2 + 2 Isobutyryl-CoA => 2 H2O + 2 2-Methylprop-2-enoyl-CoA  (cytosol)
   Genes: WP_073104753.1 or WP_073107230.1

4. Valine dehydrogenase, EC 1.4.1.23, 1.4.1.9
   H2O + NAD+ + L-Valine <=> 3-Methyl-2-oxobutanoate + H+ + NADH + Ammonium  (cytosol)
   Genes: WP_073105874.1

5. Valine transaminase, EC 2.6.1.6
   2-Oxoglutarate + L-Valine <=> 3-Methyl-2-oxobutanoate + L-Glutamate  (cytosol)
   Genes: WP_073106326.1 or WP_073111275.1

6. Isoleucine transaminase, EC 2.6.1.42
   2-Oxoglutarate + L-Isoleucine <=> (S)-3-Methyl-2-oxopentanoate + L-Glutamate  (cytosol)
   Genes: WP_073106326.1 or WP_073111275.1

7. Leucine transaminase, EC 2.6.1.67
   2-Oxoglutarate + L-Leucine <=> 4-Methyl-2-oxopentanoate + L-Glutamate  (cytosol)
   Genes: WP_073106326.1

8. Leucine transaminase (irreversible), EC 2.6.1.67
   4-Methyl-2-oxopentanoate + L-Glutamate => 2-Oxoglutarate + L-Leucine  (cytosol)
   Genes: WP_073111275.1

9. L leucine dehydrogenase, EC 1.4.1.9
   H2O + L-Leucine + NAD+ <=> 4-Methyl-2-oxopentanoate + H+ + NADH + Ammonium  (cytosol)
   Genes: WP_073105874.1

Genes: WP_073104753.1, WP_073107230.1, WP_073106326.1, WP_073111275.1, WP_073105874.1